Organism: Bathymodiolus thermophilus thioautotrophic gill symbiont EPR9N, genome GCF_003711265.1 (Gammaproteobacteria); 4 of 8 orthologous groups of one pathway present.

- MET3, Sulfate adenylyltransferase small subunit (COG2046; EC 2.7.7.4): MS2017_RS10205 (WP_122952112.1, 402 aa)
- CysH, Phosphoadenylyl sulfate (PAPS) reductase (COG0175; EC 1.8.4.8): MS2017_RS07720 (WP_122951828.1, 264 aa)
- CysE, Serine acetyltransferase (COG1045; EC 2.3.1.30): MS2017_RS04955 (WP_071563288.1, 205 aa)
- CysK, Cysteine synthase (COG0031; EC 2.5.1.47): MS2017_RS02765 (WP_122951182.1, 295 aa)
Not found in this genome: CysN (COG2895), CysC (COG0529), CysJ (COG0369), CysI (COG0155)

Pathway or system: Cysteine biosynthesis.
